Steroid hormone biosynthesis in unclassified Clostridiales 1 (metagenomic species pangenome msp_1146)
Subsystem of Gut microbiome atlas model msp_1146, a genome-scale metabolic model of unclassified Clostridiales 1 (metagenomic species pangenome msp_1146). It holds 5 reactions.
The model file names no subsystems; reactions are grouped by the subsystem or pathway that their identifiers have in BiGG, VMH, KEGG or MetaCyc, so a group may be only a fragment of its pathway.

1. Estrone 3-sulfate sulfohydrolase (rxn02798), EC 3.1.6.1
   H2O + Estrone 3-sulfate → Sulfate + H+ + Estrone  (cytosol)

2. Cortolone:NAD+ oxidoreductase (rxn03301), EC 1.1.1.53
   NADH + H+ + Urocortisone → NAD + Cortolone  (cytosol)

3. Cortol:NAD+ oxidoreductase (rxn03304), EC 1.1.1.53
   NADH + H+ + Urocortisol → NAD + Cortol  (cytosol)

4. 3alpha,20alpha,21-Trihydroxy-5beta-pregnane-11-one:NAD+ (rxn03313), EC 1.1.1.53
   NADH + H+ + 5beta-Pregnane-3alpha,21-diol-11,20-dione → NAD + 3alpha,20alpha,21-Trihydroxy-5beta-pregnane-11-one  (cytosol)

5. Pregnanediol:NAD+ oxidoreductase (rxn03316), EC 1.1.1.53
   NADH + H+ + 3alpha-Hydroxy-5beta-pregnane-20-one → NAD + Diol  (cytosol)